Organism: Martinezella leucaenae. Proteins placed by automatic annotation (unreviewed entries).

Sub-pathway: (S)-malate from isocitrate
Step 2 of 2: malate synthase (EC 2.3.3.9). Genes: glcB (GGE60_004593, A0A7W6ZXE2)
  glyoxylate + acetyl-CoA + H2O = (S)-malate + CoA + H(+) [RHEA:18181]

Pathway: glyoxylate cycle (carbohydrate metabolism) in Martinezella leucaenae.
